A KEGG organism pathway
Organism: Sporothrix schenckii (Eukaryotes > Fungi > Ascomycetes > Sordariomycetes)
The steps and any description are KEGG's general ones. This genome's genes are matched to them by orthology.

[Reaction sequence 1 (genes listed for only part of it)]
Step 1: D-Glucose 1-phosphate => UDP-glucose. UTP + D-Glucose 1-phosphate <=> Diphosphate + UDP-glucose (R00289, EC 2.7.7.9). Catalysed by UTP--glucose-1-phosphate uridylyltransferase: SPSK_06278.
Step 2: UDP-glucose => Amylose. UDP-glucose + Amylose <=> UDP + Amylose (R00292, EC 2.4.1.11). Catalysed by glycogen synthase: SPSK_04978; glycogenin: SPSK_03922.
Step 3: From the substrate of step 1: D-Glucose 1-phosphate => ADP-glucose. Reaction R00948. No gene is listed for this step.
Step 4: ADP-glucose => Amylose. Reaction R02421. No gene is listed for this step.
Step 5: Amylose <=> Starch (R02110, EC 2.4.1.18). Catalysed by 1,4-alpha-glucan branching enzyme: SPSK_01450.

[Reaction sequence 2]
Step 1: Starch => D-Glucose 1-phosphate. Starch + Orthophosphate <=> Amylose + D-Glucose 1-phosphate (R02111, EC 2.4.1.1). Catalysed by glycogen phosphorylase: SPSK_07089; glycogen debranching enzyme: SPSK_00070.
Step 2: D-Glucose 1-phosphate <=> D-Glucose 6-phosphate (R08639, EC 5.4.2.2). Catalysed by phosphoglucomutase: SPSK_08927.

[Further reactions]
* D-Glucose => D-Glucose 6-phosphate. ATP + D-Glucose <=> ADP + D-Glucose 6-phosphate (R00299, EC 2.7.1.1). Catalysed by hexokinase: SPSK_08897, SPSK_08921, SPSK_05149, SPSK_08793.
* alpha,alpha-Trehalose => D-Glucose. alpha,alpha-Trehalose + H2O <=> 2 D-Glucose (R00010, EC 3.2.1.28). Catalysed by alpha,alpha-trehalase: SPSK_06000, SPSK_03113.
* D-Glucose 6-phosphate <=> D-Fructose 6-phosphate (R00771, EC 5.3.1.9). Catalysed by glucose-6-phosphate isomerase: SPSK_08908.
* UDP-glucose + D-Glucose 6-phosphate => alpha,alpha'-Trehalose 6-phosphate. UDP-glucose + alpha-D-Glucose 6-phosphate <=> UDP + alpha,alpha'-Trehalose 6-phosphate (R02737, EC 2.4.1.15). Catalysed by trehalose 6-phosphate synthase: SPSK_04197; trehalose 6-phosphate synthase/phosphatase: SPSK_01438.
* alpha,alpha'-Trehalose 6-phosphate => alpha,alpha-Trehalose. alpha,alpha'-Trehalose 6-phosphate + H2O <=> alpha,alpha-Trehalose + Orthophosphate (R02778, EC 3.1.3.12). Catalysed by trehalose 6-phosphate synthase/phosphatase: SPSK_01438.
* Cellulose => Cellobiose. Cellulose + H2O <=> Cellulose + Cellobiose (R02886, EC 3.2.1.91). Catalysed by cellulose 1,4-beta-cellobiosidase: SPSK_01671, SPSK_06159, SPSK_05190; cellulose 1,4-beta-cellobiosidase: SPSK_05270.
* Cellobiose => D-Glucose. Cellobiose + H2O <=> 2 D-Glucose (R00306, EC 3.2.1.21). Catalysed by beta-glucosidase: SPSK_07461; beta-glucosidase: SPSK_00418, SPSK_07030, SPSK_04915, SPSK_07147, SPSK_03994, SPSK_01027, SPSK_05940, SPSK_02203.
* Cellulose => Cellodextrin. Cellulose + H2O <=> Cellulose + Cellodextrin (R11307, EC 3.2.1.4). Catalysed by endoglucanase: SPSK_08977, SPSK_09312, SPSK_04118, SPSK_06379, SPSK_00045, SPSK_01169, SPSK_03378, SPSK_03397; cellulase: SPSK_09208, SPSK_07701.
* Cellodextrin => Cellobiose + D-Glucose. Cellodextrin + (n-2) H2O <=> (n-2) D-Glucose + Cellobiose (R02887, EC 3.2.1.21). Catalysed by beta-glucosidase: SPSK_07461; beta-glucosidase: SPSK_00418, SPSK_07030, SPSK_04915, SPSK_07147, SPSK_03994, SPSK_01027, SPSK_05940, SPSK_02203.
* Cellodextrin <=> Cellobiose (R11308, EC 3.2.1.4, 3.2.1.91). Catalysed by endoglucanase: SPSK_08977, SPSK_09312, SPSK_04118, SPSK_06379, SPSK_00045, SPSK_01169, SPSK_03378, SPSK_03397; cellulose 1,4-beta-cellobiosidase: SPSK_01671, SPSK_06159, SPSK_05190; cellulase: SPSK_09208, SPSK_07701; cellulose 1,4-beta-cellobiosidase: SPSK_05270.
* Starch => D-Glucose. Starch + H2O <=> D-Glucose + Starch (R01790, EC 3.2.1.3). Catalysed by glucoamylase: SPSK_10517, SPSK_03169.
* Starch <=> Dextrin + Maltose (R02112, EC 3.2.1.1). Catalysed by alpha-amylase: SPSK_03210.
* Maltose => D-Glucose. Maltose + H2O <=> 2 D-Glucose (R00028, EC 3.2.1.20). Catalysed by alpha-glucosidase: SPSK_04895.
* Dextrin => D-Glucose. Dextrin + H2O <=> D-Glucose + Dextrin (R01791, EC 3.2.1.10, 3.2.1.3). Catalysed by glucoamylase: SPSK_10517, SPSK_03169; oligo-1,6-glucosidase: SPSK_03188, SPSK_01589.
* Maltodextrin => Maltose. Maltodextrin + H2O <=> Maltose (R11262, EC 3.2.1.1). Catalysed by alpha-amylase: SPSK_03210.
* Sucrose => D-Glucose + D-Fructose. Sucrose + H2O <=> D-Fructose + D-Glucose (R00801, EC 3.2.1.10, 3.2.1.20, 3.2.1.26). Catalysed by oligo-1,6-glucosidase: SPSK_03188, SPSK_01589; alpha-glucosidase: SPSK_04895; beta-fructofuranosidase: SPSK_02428.
* D-Fructose => D-Fructose 6-phosphate. ATP + D-Fructose <=> ADP + D-Fructose 6-phosphate (R00760, EC 2.7.1.1). Catalysed by hexokinase: SPSK_08897, SPSK_08921, SPSK_05149, SPSK_08793.
* Sucrose 6-phosphate => D-Fructose + D-Glucose 6-phosphate. Sucrose 6-phosphate + H2O <=> D-Fructose + D-Glucose 6-phosphate (R03921, EC 3.2.1.26). Catalysed by beta-fructofuranosidase: SPSK_02428.
* Isomaltose => D-Glucose. Isomaltose + H2O <=> alpha-D-Glucose + D-Glucose (R01718, EC 3.2.1.10). Catalysed by oligo-1,6-glucosidase: SPSK_03188, SPSK_01589.
* UDP-glucose => 1,3-beta-D-Glucan. UDP-glucose + 1,3-beta-D-Glucan <=> UDP + 1,3-beta-D-Glucan (R03118, EC 2.4.1.34). Catalysed by 1,3-beta-glucan synthase: SPSK_01365.
* 1,3-beta-D-Glucan => D-Glucose. 1,3-beta-D-Glucan + H2O <=> D-Glucose + 1,3-beta-D-Glucan (R00308, EC 3.2.1.39, 3.2.1.58). Catalysed by glucan endo-1,3-beta-D-glucosidase: SPSK_01694, SPSK_06368; glucan 1,3-beta-glucosidase: SPSK_00021, SPSK_02226, SPSK_10446, SPSK_04027, SPSK_08495, SPSK_00711.
* beta-D-Glucoside => D-Glucose. beta-D-Glucoside + H2O <=> D-Glucose + ROH (R03527, EC 3.2.1.21). Catalysed by beta-glucosidase: SPSK_07461; beta-glucosidase: SPSK_00418, SPSK_07030, SPSK_04915, SPSK_07147, SPSK_03994, SPSK_01027, SPSK_05940, SPSK_02203.

[Other genes on the map]
* SPSK_08430: alpha,alpha-trehalose-phosphate synthase (UDP-forming) [K22337]

Name of this pathway: Starch and sucrose metabolism - Sporothrix schenckii
KEGG pathway ssck00500
Class: Metabolism > Carbohydrate metabolism

[Modules complete in this genome]
* Glycogen degradation, glycogen => glucose-6P (M00855)
* Glycogen biosynthesis, glucose-1P => glycogen/starch (M00854)
